196024.108 (emmamglass/ProbioticsAndWomensHealth): Glycolysis / Gluconeogenesis
Organism: Aeromonas dhakensis
35 reactions and 69 genes.
The model file names no subsystems; reactions are grouped by the subsystem or pathway that their identifiers have in BiGG, VMH, KEGG or MetaCyc, so a group may be only a fragment of its pathway.
Gene identifiers with a prefix, such as stur:STURON_00823, appear to be sequence matches in KEGG and can belong to other species.

- Glucose-1-phosphate <-> D-glucose-6-phosphate in the cytosol. Phosphoglucomutase (EC 5.4.2.2, 5.4.2.5), encoded by stur:STURON_00823 or adh:CK627_18395.
- D-glucose-6-phosphate <-> beta-D-Glucose 6-phosphate in the cytosol. Glucose-6-Phosphate Isomerase (EC 5.1.3.15, 5.3.1.9), encoded by psuw:WQ53_08320 or sacz:AOT14_00440 or splb:SFPGR_17730 or aha:AHA_0154 or slm:BIZ42_09255 or ahd:AI20_01270.
- Salicin-6P + H2O <-> Saligenin + beta-D-Glucose 6-phosphate in the cytosol. Salicin 6-phosphate glucohydrolase (EC 3.2.1.86), encoded by adh:CK627_14245.
- Arbutin-6P + H2O <-> Quinol + beta-D-Glucose 6-phosphate in the cytosol. Arbutin 6-phosphate glucohydrolase (EC 3.2.1.86), encoded by adh:CK627_14245.
- ATP + beta-D-Glucose <-> ADP + H+ + beta-D-Glucose 6-phosphate in the cytosol. Glucokinase (EC 2.7.1.1, 2.7.1.2), encoded by atm:ANT_08960 or adh:CK627_19445 or chy:CHY_0270 or mum:FCL38_14945 or pmo:Pmob_0855 or myl:C3E77_01360.
- beta-D-Glucose 6-phosphate <-> D-fructose-6-phosphate in the cytosol. Glucose-6-Phosphate Isomerase (EC 5.3.1.9), encoded by aha:AHA_0154.
- 3-Phosphoglycerate <-> 2-Phospho-D-glycerate in the cytosol. 2-Phospho-D-glycerate 2,3-phosphomutase (EC 5.4.2.1, 5.4.2.11, 5.4.2.12), encoded by ahd:AI20_17995 or prw:PsycPRwf_1844 or adh:CK627_15635 or ead:OV14_a0180 or aha:AHA_0293.
- 2-Phospho-D-glycerate <-> H2O + Phosphoenolpyruvate in the cytosol. 14-3-2-protein (EC 4.2.1.11), encoded by ahd:AI20_15140 or pfla:Pflav_081640.
- ADP + Phosphoenolpyruvate + H+ <-> ATP + Pyruvate in the cytosol. ATP:pyruvate 2-O-phosphotransferase (EC 2.7.1.40), encoded by adh:CK627_19455 or aha:AHA_3052.
- Pyruvate + TPP + H+ -> CO2 + 2-Hydroxyethyl-ThPP in the cytosol. pyruvate dehydrogenase E1 component alpha subunit (EC 1.2.4.1, 2.2.1.6, 4.1.1.1), encoded by ahd:AI20_14805 or adh:CK627_11465 or ahd:AI20_05010 or ahy:AHML_21925 or ahd:AI20_13590 or ahd:AI20_14810 or rub:GBA63_11955 or ahd:AI20_21775 or ahd:AI20_20020.
- Lipoamide + 2-Hydroxyethyl-ThPP <-> TPP + S-Acetyldihydrolipoamide in the cytosol. 2-(alpha-Hydroxyethyl)thiamine diphosphate:lipoamide (EC 1.2.4.1), encoded by adh:CK627_11465 or ahd:AI20_05010 or ahd:AI20_21775.
- Acetyl-CoA + Dihydrolipoamide <-> CoA + S-Acetyldihydrolipoamide in the cytosol. DIHYDLIPACETRANS-RXN (EC 2.3.1.12), encoded by ahd:AI20_05015 or aha:AHA_3862.
- CoA + Pyruvate + 2 Oxidizedferredoxin <-> CO2 + Acetyl-CoA + H+ + 2 Reducedferredoxin in the cytosol. pyruvate synthase (EC 1.2.7.-, 1.2.7.1), encoded by ahd:AI20_11700 or ahd:AI20_03470 or gac:GACE_0697.
- ATP + CoA + Acetate <-> ADP + Phosphate + Acetyl-CoA in the cytosol. Acetate--Coa Ligase (Adp-Forming) (EC 6.2.1.13), encoded by mka:MK1246.
- Oxaloacetate + GTP <-> CO2 + GDP + Phosphoenolpyruvate in the cytosol. Gtp:Oxaloacetate Carboxy-Lyase (Adding Gtp;Phosphoenolpyruvate-Forming) (EC 4.1.1.32), encoded by tbz:BK011_03200 or tbm:BK010_04020.
- ATP + Oxaloacetate <-> ADP + CO2 + Phosphoenolpyruvate in the cytosol. ATP:oxaloacetate carboxy-lyase (transphosphorylating) (EC 4.1.1.49), encoded by ahd:AI20_16550.
- Dihydrolipoamide-E + NAD <-> Enzyme N6-(lipoyl)lysine + NADH + H+ in the cytosol. Enzyme N6-(Dihydrolipoyl)Lysine:Nad+ Oxidoreductase; Dihydrolipoyl Dehydrogenase (EC 1.8.1.4), encoded by dru:Desru_3401 or ahd:AI20_21785.
- Ethanol + NAD <-> Acetaldehyde + NADH + H+ in the cytosol. ALCOHOL-DEHYDROG-RXN (EC 1.1.1.1, 1.1.1.71), encoded by adh:CK627_18785 or reh:H16_B1699 or ahd:AI20_18430 or ahd:AI20_06375 or aha:AHA_1506.
- H2O + NAD + Acetaldehyde <-> NADH + Acetate + 2 H+ in the cytosol. Aldehyde Dehydrogenase, Putative (Aldh) (EC 1.2.1.3, 1.2.1.5), encoded by bxe:Bxe_A0172.
- ATP + CoA + Acetate -> PPi + AMP + Acetyl-CoA + H+ in the cytosol. Acetyl-Coa Synthetase (EC 6.2.1.1), encoded by hyb:Q5W_03760 or ahd:AI20_02620.
- H2O + NADP + Acetaldehyde <-> NADPH + Acetate + 2 H+ in the cytosol. Aldehyde Dehydrogenase, Putative / Antiquitin, Putative (EC 1.2.1.3, 1.2.1.4, 1.2.1.5), encoded by adh:CK627_19930.
- H2O + Glucose-1-phosphate -> Phosphate + ALPHA-D-GLUCOSE in the cytosol. Alpha-D-Glucose-1-Phosphate Phosphohydrolase (EC 3.1.3.10), encoded by hpk:Hprae_0488.
- ATP + ALPHA-D-GLUCOSE <-> 6-O-phosphonato-alpha-D-glucopyranose + ADP + H+ in the cytosol. ATP:alpha-D-glucose 6-phosphotransferase (EC 2.7.1.1, 2.7.1.2), encoded by atm:ANT_08960 or adh:CK627_19445 or chy:CHY_0270 or mum:FCL38_14945 or pmo:Pmob_0855 or myl:C3E77_01360.
- 6-O-phosphonato-alpha-D-glucopyranose <-> 6-O-phosphonato-beta-D-fructofuranose in the cytosol. RXN-6182 (EC 5.3.1.9), encoded by aha:AHA_0154.
- 1,6-di-O-phosphonato-beta-D-fructofuranose + H2O <-> 6-O-phosphonato-beta-D-fructofuranose + Phosphate in the cytosol. D-fructose 1,6-diphosphatase (EC 3.1.3.11), encoded by ahd:AI20_17065 or ahd:AI20_07240.
- ATP + 6-O-phosphonato-beta-D-fructofuranose <-> ADP + H+ + 1,6-di-O-phosphonato-beta-D-fructofuranose in the cytosol. 6-phosphofructokinase (EC 2.7.1.11), encoded by ahd:AI20_08905.
- 1,6-di-O-phosphonato-beta-D-fructofuranose <-> Glycerone-phosphate + Glyceraldehyde3-phosphate in the cytosol. 1,6-Diphosphofructose aldolase (EC 4.1.2.13), encoded by ahd:AI20_15340.
- Glyceraldehyde3-phosphate <-> Glycerone-phosphate in the cytosol. Triosephosphate Isomerase (EC 5.3.1.1), encoded by adh:CK627_09205 or ahd:AI20_08900.
- NAD + Phosphate + Glyceraldehyde3-phosphate <-> NADH + H+ + 1,3-Bisphospho-D-glycerate in the cytosol. 3-phosphoglyceraldehyde dehydrogenase (EC 1.2.1.12, 1.2.1.59), encoded by ahi:VU14_04850 or ahd:AI20_01275 or xyk:GT347_12830.
- ATP + 3-Phosphoglycerate <-> ADP + 1,3-Bisphospho-D-glycerate in the cytosol. 3-PGK (EC 2.7.2.3), encoded by ahd:AI20_15345 or dsd:GD606_04755.
- Protein N-pros-phosphohistidine + ALPHA-D-GLUCOSE <-> Protein histidine + 6-O-phosphonato-alpha-D-glucopyranose in the cytosol. Protein-N(pai)-phosphohistidine:sugar N(pai)-phosphotransferase (EC 2.7.1.69), encoded by ahd:AI20_12000 or aha:AHA_3041 or ahd:AI20_13370.
- Salicin + Protein N-pros-phosphohistidine <-> Salicin-6P + Protein histidine in the cytosol. Protein-N(pai)-phosphohistidine:sugar N(pai)-phosphotransferase (EC 2.7.1.69), encoded by aha:AHA_3041.
- Ursin + Protein N-pros-phosphohistidine <-> Arbutin-6P + Protein histidine in the cytosol. Protein-N(pai)-phosphohistidine:sugar N(pai)-phosphotransferase (EC 2.7.1.69), encoded by aha:AHA_3041.
- ITP + Oxaloacetate -> IDP + CO2 + Phosphoenolpyruvate in the cytosol. Itp:Oxaloacetate Carboxy-Lyase (Adding Itp; Phosphoenolpyruvate-Forming) (EC 4.1.1.32), encoded by tbz:BK011_03200 or tbm:BK010_04020.
- D-Glucose <-> beta-D-Glucose in the cytosol. Aldose 1-epimerase (EC 5.1.3.3), encoded by aha:AHA_4106.

Genes: stur:STURON_00823, adh:CK627_18395, ahd:AI20_17995, prw:PsycPRwf_1844, adh:CK627_15635, ead:OV14_a0180, aha:AHA_0293, adh:CK627_19455, aha:AHA_3052, dru:Desru_3401, ahd:AI20_21785, psuw:WQ53_08320, sacz:AOT14_00440, splb:SFPGR_17730, aha:AHA_0154, slm:BIZ42_09255, ahd:AI20_01270, adh:CK627_14245, hyb:Q5W_03760, ahd:AI20_02620, ahd:AI20_17065, ahd:AI20_07240, adh:CK627_18785, reh:H16_B1699, ahd:AI20_18430, ahd:AI20_06375, aha:AHA_1506, ahd:AI20_14805, adh:CK627_11465, ahd:AI20_05010, ahy:AHML_21925, ahd:AI20_13590, ahd:AI20_14810, rub:GBA63_11955, ahd:AI20_21775, ahd:AI20_20020, ahd:AI20_15140, pfla:Pflav_081640, atm:ANT_08960, adh:CK627_19445, chy:CHY_0270, mum:FCL38_14945, pmo:Pmob_0855, myl:C3E77_01360, hpk:Hprae_0488, tbz:BK011_03200, tbm:BK010_04020, ahd:AI20_05015, aha:AHA_3862, bxe:Bxe_A0172, mka:MK1246, aha:AHA_4106, adh:CK627_09205, ahd:AI20_08900, ahd:AI20_15345, dsd:GD606_04755, ahd:AI20_11700, ahd:AI20_03470, gac:GACE_0697, ahd:AI20_12000, aha:AHA_3041, ahd:AI20_13370, ahi:VU14_04850, ahd:AI20_01275, xyk:GT347_12830, adh:CK627_19930, ahd:AI20_15340, ahd:AI20_16550, ahd:AI20_08905